One subsystem of EMBL GEMs Kordia jejudonensis SSK3 3, a genome-scale metabolic model of Kordia jejudonensis SSK3 3: 23 reactions and 21 genes.
The model file names no subsystems; reactions are grouped by the subsystem or pathway that their identifiers have in BiGG, VMH, KEGG or MetaCyc, so a group may be only a fragment of its pathway.

reaction | equation | compartment | EC | gene rule | PMID
Alcohol dehydrogenase (ethanol, NADP) | Ethanol + Nicotinamide adenine dinucleotide phosphate ⇌ Acetaldehyde + H+ + Nicotinamide adenine dinucleotide phosphate - reduced | cytosol | 1.1.1.1, 1.1.1.184, 1.1.1.2 | WP_046755681.1 | -
Enolase | D-Glycerate 2-phosphate ⇌ H2O + Phosphoenolpyruvate | cytosol | 4.2.1.11 | WP_046756837.1 | -
Pyruvate kinase | ADP + H+ + Phosphoenolpyruvate → ATP + Pyruvate | cytosol | 2.7.1.40 | WP_046754974.1 or WP_046754977.1 | -
L-lactate dehydrogenase | L-Lactate + Nicotinamide adenine dinucleotide ⇌ H+ + Nicotinamide adenine dinucleotide - reduced + Pyruvate | cytosol | 1.1.1.27 | - | -
Phosphoenolpyruvate synthase | ATP + H2O + Pyruvate → AMP + 2 H+ + Phosphoenolpyruvate + Phosphate | cytosol | 2.7.9.2 | WP_046755440.1 | -
Glucose-1-phosphatase | D-Glucose 1-phosphate + H2O → D-Glucose + Phosphate | periplasm | 3.1.3.10 | WP_046757669.1 | -
Glucose 6 phosphate isomerase | Beta D glucose 6 phosphate ⇌ D-Fructose 6-phosphate | cytosol | 5.3.1.9 | - | -
Phosphofructokinase | ATP + D-Fructose 6-phosphate → ADP + D-Fructose 1,6-bisphosphate + H+ | cytosol | 2.7.1.11 | WP_046758705.1 | -
Fructose-bisphosphate aldolase | D-Fructose 1,6-bisphosphate ⇌ Dihydroxyacetone phosphate + Glyceraldehyde 3-phosphate | cytosol | 4.1.2.13 | WP_046757123.1 | -
Triose-phosphate isomerase | Dihydroxyacetone phosphate ⇌ Glyceraldehyde 3-phosphate | cytosol | 5.3.1.1 | WP_046755306.1 or WP_046758292.1 | -
Glyceraldehyde-3-phosphate dehydrogenase | Glyceraldehyde 3-phosphate + Nicotinamide adenine dinucleotide + Phosphate ⇌ 3-Phospho-D-glyceroyl phosphate + H+ + Nicotinamide adenine dinucleotide - reduced | cytosol | 1.2.1.59 | WP_046758706.1 or WP_046758819.1 or WP_046758851.1 | -
Glyceraldehyde-3-phosphate dehydrogenase (NAD(P)+) (phosphorylating) | 3-Phospho-D-glyceroyl phosphate + H+ + Nicotinamide adenine dinucleotide phosphate - reduced → Glyceraldehyde 3-phosphate + Nicotinamide adenine dinucleotide phosphate + Phosphate | cytosol | 1.2.1.59 | WP_046758819.1 | -
Phosphoglycerate kinase | 3-Phospho-D-glycerate + ATP ⇌ 3-Phospho-D-glyceroyl phosphate + ADP | cytosol | 2.7.2.3 | WP_046755306.1 | -
Fructose-bisphosphatase | D-Fructose 1,6-bisphosphate + H2O → D-Fructose 6-phosphate + Phosphate | cytosol | 3.1.3.11 | WP_046757740.1 | -
Glucose-6-phosphate isomerase | D-Glucose 6-phosphate ⇌ D-Fructose 6-phosphate | cytosol | 5.3.1.9 | WP_046758873.1 | -
Glycine-cleavage complex | Nicotinamide adenine dinucleotide + Dihydrolipolprotein → H+ + Nicotinamide adenine dinucleotide - reduced + Lipoylprotein | cytosol | 1.8.1.4 | - | -
PEPCK re | GTP + Oxaloacetate → CO2 + GDP + Phosphoenolpyruvate | cytosol | 4.1.1.32 | WP_046756327.1 | -
Phosphoglycerate mutase | D-Glycerate 2-phosphate ⇌ 3-Phospho-D-glycerate | cytosol | 5.4.2.12 | WP_046757038.1 or WP_046757279.1 | -
1,4-alpha-glucan branching enzyme (glycogen -> bglycogen) | Glycogen → Branching glycogen | cytosol | 2.4.1.18 | WP_046757679.1 | -
Glycogen phosphorylase | Branching glycogen + Phosphate → D-Glucose 1-phosphate | cytosol | 2.4.1.1 | - | -
Glucose-1-phosphate adenylyltransferase | ATP + D-Glucose 1-phosphate + H+ → ADPglucose + Diphosphate | cytosol | 2.7.7.27 | WP_046757669.1 | -
Glycogen synthase (ADPGlc) | ADPglucose → ADP + Glycogen + H+ | cytosol | 2.4.1.21 | WP_046757729.1 or WP_046758503.1 | -
Glycogen phosphorylase | Glycogen + Phosphate → D-Glucose 1-phosphate | cytosol | - | WP_046757679.1 | -

Subsystem: Glycolysis / Gluconeogenesis